Methylglyoxal degradation in Paramormyrops kingsleyae

Class: Secondary metabolite metabolism. Proteins placed by automatic annotation (unreviewed entries).

Other members. Genes: ENSPKIG00000023106.1 (A0A3B3QK14)
